Organism: Rattus norvegicus (translated from human by orthology)
Evidence: text mining, prediction, high-throughput screens or automatic expansion of pathway diagrams; not curated as such by hand

Text-mined or predicted regulation:
A0A0G2K8H8 induces transcription of [this gene product] [ExTRI, GEREDB; PMID 15021903, 7797590, 9037543, 9223099]
Ewsr1 induces transcription of [this gene product] [ExTRI; PMID 15021903]
Fli1 induces transcription of [this gene product] [ExTRI; PMID 15021903]
Hnf4a induces transcription of [this gene product] [ExTRI, PAZAR, DoRothEA confidence D; PMID 18194215]
Pgr induces transcription of [this gene product] [GEREDB; PMID 17595323]
Pou4f2 (POU domain, class 4, transcription factor 2) induces transcription of [this gene product] [ExTRI; PMID 9223099]
Tbp induces transcription of [this gene product] [ExTRI; PMID 10421633]
Transcription factors without a cited paper, each regulates transcription of [this gene product]: A0A8I5ZMQ8, A6IHU9, E2f4, Fos, Foxa1, Gata2, Prdm14, Tal1, Tfap2c [PAZAR, DoRothEA confidence D]; A6IQQ6, Atf4, Elf3, Hhex, Hnf1b, Mef2a [ReMap, DoRothEA confidence D]; Egr1 [HOCOMOCO, PAZAR, DoRothEA confidence C]

Target: Snap25
Identifier: P60881
Protein name: Synaptosomal-associated protein 25